Chromatin organisation > DNA methylation > RNA-directed DNA methylation (RdDM) pathway > downstream SUVH-DNAJ methylation reader complex > methylated DNA binding component SUVH1/3
Eucalyptus grandis, MapMan bin assignment (PLAZA 5.0)

Identifier: 12.5.1.16.1
Parent bin: Chromatin organisation > DNA methylation > RNA-directed DNA methylation (RdDM) pathway > downstream SUVH-DNAJ methylation reader complex

Genes assigned to this bin (2):
- LOC104420962 (histone-lysine N-methyltransferase, H3 lysine-9 specific SUVH1)
- LOC104454490 (histone-lysine N-methyltransferase, H3 lysine-9 specific SUVH1)
